AGORA2 Oligella urethralis DSM 7531: Benzoate degradation
Organism: Oligella urethralis DSM 7531
7 reactions and 7 genes.
Reactions are grouped by the subsystem they have in other AGORA2 strains.

1. 2-Oxo-2,5-dihydrofuran-5-acetate delta3-delat2-isomerase, EC 5.3.3.4
   Muconolactone ⇌ 5-Oxo-4,5-dihydrofuran-2-acetate  (cytoplasm)
   Genes: A3GA_RS0109770

2. 3-oxoadipate enol-lactone hydrolase, EC 3.1.1.24
   5-Oxo-4,5-dihydrofuran-2-acetate + H2O → 3-Oxoadipate + H+  (cytoplasm)
   Genes: A3GA_RS0109775

3. benzoate 1,2-dioxygenase, EC 1.14.12.10
   benzoate + H+ + NADH + O2 → cis-1,2-dihydroxycyclohexa-3,5-diene-1-carboxylate + NAD+  (cytoplasm)
   Genes: A3GA_RS0109810 or A3GA_RS0109815

4. 1,2-dihydrodihydroxybenzoate dehydrogenase, EC 1.3.1.25
   cis-1,2-dihydroxycyclohexa-3,5-diene-1-carboxylate + NAD+ → Catechol + CO2 + H+ + NADH  (cytoplasm)
   Genes: A3GA_RS0109800

5. catechol 1,2-dioxygenase, EC 1.13.11.1
   Catechol + O2 → cis,cis-Muconate + H+  (cytoplasm)
   Genes: A3GA_RS0109820

6. muconate cycloisomerase, EC 5.5.1.1
   cis,cis-Muconate + H+ ⇌ mucolactone  (cytoplasm)
   Genes: A3GA_RS0109825

7. Benzoate 1,2-dioxygenase, NADP, EC 1.14.12.10
   benzoate + H+ + NADPH + O2 → cis-1,2-dihydroxycyclohexa-3,5-diene-1-carboxylate + NADP+  (cytoplasm)
   Genes: A3GA_RS0109810 or A3GA_RS0109815

Genes: A3GA_RS0109770, A3GA_RS0109810, A3GA_RS0109815, A3GA_RS0109800, A3GA_RS0109820, A3GA_RS0109825, A3GA_RS0109775